Organism: Leersia perrieri
Source: PlantRegMap (part 1 of 3)
Method: promoter motif matches that lie in conserved elements or pass the FunTFBS conservation filter

Targets with a functional binding site (FunTFBS) (924):
LPERR10G00180 LPERR06G19310 LPERR01G00390 LPERR09G02800 LPERR11G12950 LPERR02G08730 LPERR07G03750 LPERR02G27000 LPERR04G22510 LPERR12G14530 LPERR02G23040 LPERR04G17430 LPERR02G27010 LPERR06G22890 LPERR08G14570 LPERR09G12500 LPERR11G06910 EPlLPEG00000001161 LPERR08G17620 LPERR08G01750 LPERR09G12980 LPERR02G05790 LPERR05G20770 LPERR08G12670 LPERR01G27500
LPERR04G06590 LPERR02G06980 LPERR01G16430 LPERR07G05780 LPERR02G28280 LPERR10G11150 LPERR05G16100 LPERR08G18300 LPERR07G21970 LPERR07G06200 LPERR01G27610 LPERR05G02300 LPERR03G35580 LPERR09G15450 LPERR01G36660 LPERR03G31640 MCM7 LPERR08G20110 LPERR06G06820 LPERR02G25170 LPERR08G17130 LPERR05G02980 LPERR09G10380 LPERR10G12160 LPERR12G10930
LPERR02G03110 LPERR05G01550 LPERR04G19850 LPERR08G01040 LPERR07G00880 LPERR03G03440 LPERR03G28600 LPERR06G08490 LPERR08G08040 LPERR07G03120 LPERR01G09170 LPERR02G20760 LPERR06G03120 LPERR01G16410 LPERR03G14830 LPERR07G18120 LPERR02G31510 LPERR04G07780 LPERR07G07750 LPERR03G33070 LPERR02G14180 LPERR05G18130 LPERR06G07810 LPERR05G17600 LPERR01G35530
LPERR01G09810 LPERR03G35330 LPERR03G02840 LPERR05G05400 LPERR06G07380 LPERR08G10820 LPERR12G11900 LPERR09G00500 LPERR06G09140 EPlLPEG00000001770 LPERR02G00520 LPERR10G13980 LPERR02G27970 LPERR03G22990 LPERR01G36530 LPERR03G04320 LPERR06G17370 LPERR08G18290 LPERR03G26010 LPERR10G14250 LPERR06G15380 LPERR02G30870 LPERR03G31170 LPERR03G03870 LPERR11G04100
LPERR03G07310 LPERR03G10400 LPERR03G23730 LPERR12G13540 LPERR02G05760 LPERR06G05280 LPERR09G06910 LPERR01G34050 LPERR08G05940 LPERR02G24740 LPERR01G16180 LPERR03G34620 LPERR03G12140 LPERR03G33490 LPERR10G15660 LPERR05G14350 LPERR02G00640 LPERR01G10310 LPERR02G15660 LPERR07G16340 LPERR10G11180 LPERR10G10690 LPERR10G03250 LPERR03G33570 LPERR07G20850
LPERR01G00750 LPERR04G24660 LPERR04G26360 LPERR05G09860 LPERR08G17820 LPERR06G04860 LPERR09G13210 LPERR07G18080 LPERR03G11080 LPERR12G03180 LPERR09G12930 LPERR03G05420 LPERR04G06570 LPERR07G21590 EPlLPEG00000000211 LPERR09G07400 LPERR06G23380 LPERR03G24560 EPlLPEG00000001912 LPERR03G31850 LPERR12G11840 LPERR07G19310 LPERR01G22980 LPERR07G19360 LPERR03G13900
LPERR12G04830 LPERR07G15590 LPERR12G16800 LPERR01G34080 LPERR02G24720 LPERR10G06360 LPERR03G01950 LPERR02G19760 LPERR06G08810 LPERR12G10990 LPERR02G20710 LPERR04G08430 LPERR01G07660 LPERR03G24790 LPERR04G21500 LPERR04G02980 LPERR02G13340 LPERR03G14220 EPlLPEG00000001249 LPERR05G12770 LPERR01G04390 LPERR04G16140 LPERR04G16270 LPERR04G10170 LPERR01G02730
LPERR08G04380 LPERR03G14200 LPERR09G02890 LPERR06G17160 LPERR01G35130 LPERR12G01590 LPERR08G12750 LPERR09G01320 LPERR02G31050 LPERR01G36060 LPERR04G03580 LPERR07G21270 LPERR03G26790 LPERR03G17950 LPERR08G19470 LPERR12G15830 LPERR08G02340 LPERR05G10110 LPERR10G11360 LPERR11G15060 LPERR04G20110 LPERR01G04420 LPERR11G01430 LPERR03G35530 LPERR01G22750
LPERR08G08700 LPERR10G12170 LPERR06G16400 LPERR03G12120 LPERR03G23310 LPERR02G00900 LPERR05G00070 LPERR10G09970 LPERR07G22440 LPERR01G05270 LPERR07G15960 LPERR01G06020 LPERR01G05740 LPERR02G21500 LPERR01G14710 LPERR03G01130 LPERR03G17130 LPERR04G14770 LPERR05G15070 LPERR05G15820 LPERR11G02850 LPERR12G03310 LPERR11G04010 LPERR01G05040 LPERR02G09100
LPERR05G05070 LPERR03G13810 LPERR02G14380 LPERR01G28860 LPERR08G02290 LPERR05G09120 LPERR03G22830 LPERR03G07910 LPERR02G06520 LPERR02G07800 LPERR12G06240 LPERR08G06790 LPERR07G18330 LPERR09G10420 LPERR01G36490 LPERR05G12540 LPERR08G06490 LPERR03G12350 LPERR08G11920 LPERR02G11760 LPERR04G13200 LPERR12G14480 LPERR03G08360 LPERR07G18690 LPERR11G02040
LPERR02G19480 LPERR04G23970 LPERR03G32710 LPERR01G36090 LPERR08G19160 LPERR07G05500 LPERR06G19090 LPERR03G08070 LPERR08G02060 LPERR10G06070 LPERR06G09270 LPERR05G06540 LPERR09G06230 LPERR11G04040 LPERR02G24770 LPERR03G12290 LPERR10G03820 LPERR04G13520 LPERR02G28850 LPERR02G25660 LPERR03G22530 LPERR03G23820 LPERR02G10290 LPERR01G22260 LPERR03G06380
LPERR03G34930 LPERR02G21710 LPERR06G02130 LPERR05G15250 LPERR06G07490 LPERR01G33040 LPERR12G09900 LPERR03G00890 LPERR04G15450 LPERR03G11090 LPERR06G04980 LPERR05G11220 LPERR06G15460 LPERR01G18560 LPERR01G07110 LPERR03G35360 LPERR04G17770 LPERR09G07660 LPERR09G00090 LPERR09G07420 LPERR01G29260 LPERR04G06600 LPERR02G27840 LPERR02G03520 LPERR02G27610
LPERR09G13950 LPERR05G20860 LPERR04G09770 LPERR12G02770 LPERR05G14500 LPERR09G12430 LPERR09G03810 LPERR07G14370 LPERR01G33470 LPERR04G24200 LPERR04G20050 LPERR02G29120 LPERR03G00860 LPERR04G06530 LPERR12G16020 LPERR03G10140 LPERR06G07350 LPERR02G29020 LPERR12G12140 LPERR07G23800 LPERR08G02470 LPERR03G35160 LPERR03G33560 LPERR03G28540 LPERR05G03750
LPERR07G11440 LPERR04G08630 LPERR03G32900 LPERR06G14980 LPERR07G19660 LPERR06G21900 LPERR11G11010 LPERR07G02160 LPERR03G07510 LPERR01G20600 LPERR05G21910 LPERR06G09080 LPERR08G13390 LPERR01G18840 LPERR02G03310 LPERR01G21770 LPERR07G06790 LPERR06G22680 LPERR06G01670 LPERR12G16170 LPERR04G10720 LPERR08G05090 LPERR07G13690 LPERR08G03450 LPERR06G15240
LPERR06G08440 LPERR06G01460 LPERR04G20150 LPERR02G28150 LPERR05G14060 LPERR06G16040 LPERR08G20130 LPERR05G08680 LPERR09G11900 LPERR03G21620 LPERR07G24100 LPERR02G27710 LPERR08G15430 LPERR04G20140 LPERR11G00460 LPERR01G28440 LPERR05G12220 LPERR12G03050 LPERR04G15870 LPERR02G20120 LPERR08G15960 LPERR04G16620 LPERR05G20100 LPERR12G14320 LPERR03G31630
LPERR06G13450 LPERR03G01900 LPERR01G05460 LPERR04G13640 LPERR10G15710 LPERR06G03770 LPERR03G33480 LPERR10G00650 LPERR05G22530 LPERR06G22410 LPERR02G00530 LPERR03G28350 LPERR10G11610 LPERR03G12540 LPERR01G31350 LPERR02G28240 LPERR05G11550 LPERR07G16120 LPERR03G06400 LPERR07G10390 LPERR05G23310 LPERR01G39100 LPERR02G31380 LPERR03G07270 LPERR02G31620
LPERR03G06230 LPERR01G37100 LPERR12G08800 LPERR06G23760 LPERR04G13190 LPERR05G21760 LPERR04G13530 LPERR03G20870 LPERR02G08190 LPERR12G11930 LPERR11G02150 LPERR06G03800 LPERR12G08030 LPERR08G03520 LPERR05G21870 LPERR08G12050 LPERR07G05680 LPERR01G31860 LPERR06G19510 LPERR07G22760 LPERR06G06200 LPERR02G05510 LPERR12G05070 LPERR08G17470 LPERR10G00160
LPERR06G16340 LPERR09G05860 LPERR08G11780 LPERR03G14410 LPERR03G20330 LPERR12G14240 LPERR01G28460 LPERR07G04220 LPERR08G01740 LPERR10G00210 LPERR03G03520 LPERR06G23290 LPERR06G13740 LPERR01G39770 LPERR05G18940 LPERR04G11570 LPERR05G21150 LPERR06G20230 LPERR01G21440 LPERR08G07430 LPERR08G13400 LPERR01G01270 LPERR02G20970 LPERR06G13710 LPERR02G25550
LPERR05G21730 LPERR02G25540 LPERR08G09260 LPERR02G01350 LPERR01G27330 LPERR11G04430 LPERR02G17730 LPERR10G12470 LPERR05G21140 LPERR07G13790 LPERR07G24030 LPERR09G11130 LPERR07G17830 LPERR02G23840 LPERR09G12490 LPERR03G30070 LPERR04G23670 LPERR01G14900 LPERR06G22990 LPERR07G20160 LPERR06G07410 LPERR02G00560 LPERR04G19000 LPERR12G12560 EPlLPEG00000001751
LPERR01G08220 LPERR05G15920 LPERR07G12690 LPERR07G02180 LPERR04G24060 LPERR04G24440 LPERR10G12530 LPERR03G29550 LPERR07G11500 LPERR01G07840 LPERR03G33390 LPERR02G16900 LPERR01G12150 LPERR04G00780 LPERR03G29690 LPERR02G24750 LPERR01G34040 EPlLPEG00000000037 LPERR03G10160 LPERR02G29130 LPERR10G09330 LPERR11G19080 LPERR02G26130 LPERR09G12010 LPERR09G12050
LPERR01G16650 LPERR12G10800 LPERR03G23050 LPERR12G16190 LPERR02G13260 LPERR12G13520 LPERR04G06950 LPERR03G14760 LPERR10G06000 LPERR09G14140 LPERR06G17870 LPERR12G15500 LPERR03G28280 LPERR09G13630 LPERR07G05990 LPERR02G08140 LPERR01G34030 LPERR01G29830 LPERR11G12020 LPERR07G20040 LPERR05G01020 LPERR12G15850 LPERR06G14510 LPERR01G05770 LPERR05G05040
LPERR08G13700 LPERR07G14050 LPERR09G12180 LPERR04G20530 LPERR04G25010 LPERR06G20240 LPERR01G18670 LPERR07G05900 LPERR06G03970 LPERR08G03430 LPERR03G07720 LPERR06G22710 LPERR05G11140 LPERR06G08890 LPERR01G31690 LPERR06G18470 LPERR05G21740 LPERR03G34980 LPERR05G22890 LPERR02G22050 EPlLPEG00000001542 TOP6A LPERR04G12530 LPERR02G06180 LPERR06G21130
LPERR09G10790 LPERR02G18930 LPERR01G13400 LPERR07G06720 EPlLPEG00000001191 LPERR02G15020 LPERR10G06930 LPERR02G30340 LPERR10G10620 LPERR03G30170 LPERR06G20160 LPERR09G14000 LPERR10G14070 LPERR08G20490 LPERR08G10190 LPERR01G23570 LPERR07G06880 LPERR02G08010 LPERR02G29480 LPERR01G13460 LPERR05G07380 LPERR05G05760 LPERR01G28850 LPERR09G11050 LPERR06G23130
LPERR03G28300 LPERR04G13010 LPERR08G12900 LPERR08G16280 LPERR05G20090 LPERR07G14400 LPERR09G15060 LPERR11G07110 LPERR01G25000 LPERR03G15870 LPERR06G04430 LPERR08G06760 LPERR08G10150 LPERR11G15420 LPERR02G30670 LPERR12G00030 LPERR11G08140 LPERR09G04810 LPERR12G11850 LPERR09G11970 LPERR02G17820 LPERR09G11580 LPERR02G07040 LPERR05G03640 LPERR07G08300
LPERR07G15060 LPERR09G08310 LPERR01G00560 LPERR12G02300 LPERR07G05180 LPERR05G01450 LPERR07G00840 LPERR02G13300 LPERR10G03760 LPERR09G04060 LPERR03G10740 LPERR06G17170 LPERR01G10360 LPERR09G07320 LPERR09G08250 LPERR12G14400 LPERR08G04450 LPERR03G23100 LPERR05G19270 LPERR07G02920 LPERR09G01970 LPERR11G12440 LPERR01G39050 LSM8 LPERR01G31260
LPERR10G01800 LPERR03G35340 LPERR05G17300 LPERR08G07770 LPERR02G27570 LPERR10G09260 LPERR04G16460 LPERR12G15970 LPERR11G14380 LPERR02G02330 LPERR01G16960 LPERR02G06570 LPERR02G24390 LPERR11G18850 LPERR08G03500 LPERR07G03110 LPERR07G13160 LPERR12G01600 LPERR04G10100 LPERR12G10290 LPERR01G18550 LPERR09G09260 LPERR07G09670 LPERR06G09310 LPERR12G12240
LPERR05G10100 LPERR10G02060 LPERR08G05800 LPERR12G16540 LPERR05G11010 LPERR09G11770 LPERR01G37160 LPERR05G03230 LPERR10G13890 LPERR12G09930 LPERR07G12930 LPERR05G09890 LPERR09G02080 LPERR04G17670 LPERR05G14660 LPERR01G07690 LPERR12G04300 LPERR06G07820 LPERR08G14220 EPlLPEG00000000649 LPERR06G12000 LPERR11G07030 LPERR01G26790 LPERR08G01300 LPERR09G14880
LPERR05G01050 LPERR05G06460 LPERR04G09910 LPERR03G31220 LPERR02G01770 LPERR06G23250 LPERR11G03840 EPlLPEG00000001058 LPERR01G31940 LPERR03G09320 LPERR02G31060 LPERR01G26230 LPERR02G22850 LPERR02G30080 LPERR02G18940 LPERR02G23030 LPERR03G26000 LPERR01G19030 LPERR05G00710 LPERR03G32070 LPERR08G07840 LPERR12G12930 LPERR01G37010 LPERR06G06870 LPERR12G12030
LPERR08G20140 LPERR05G03780 LPERR01G34880 LPERR05G15580 LPERR06G08340 LPERR06G13550 LPERR06G23680 LPERR08G13830 LPERR02G21370 LPERR12G07180 LPERR11G14480 LPERR07G03520 LPERR03G21700 LPERR07G16600 LPERR05G00590 LPERR02G08630 LPERR06G22540 LPERR12G10340 LPERR11G20330 LPERR08G02650 LPERR03G20410 LPERR05G10400 LPERR04G18610 LPERR08G06090 LPERR02G04170
LPERR02G30810 LPERR06G13310 LPERR06G04070 LPERR06G18480 LPERR06G20740 LPERR02G10490 LPERR01G27190 LPERR03G34190 LPERR04G25530 LPERR09G00510 LPERR09G06080 LPERR01G33230 LPERR02G03630 LPERR01G37430 LPERR02G28110 LPERR07G06960 LPERR03G09870 LPERR10G12700 LPERR02G31720 LPERR07G04380 LPERR12G04920 LPERR02G10970 LPERR01G36840 LPERR03G25910 LPERR03G28930
LPERR11G19010 LPERR01G03710 LPERR05G22920 LPERR01G17350 LPERR03G26870 LPERR07G03470 LPERR07G24110 LPERR04G16250 LPERR01G00220 LPERR02G20460 LPERR10G14420 LPERR02G06300 LPERR01G36330 LPERR06G05010 LPERR05G08720 LPERR01G10460 LPERR07G12150 LPERR01G31000 LPERR03G03890 LPERR02G01520 LPERR05G12260 LPERR03G10110 LPERR02G30270 LPERR04G07270 LPERR02G21490
LPERR12G04250 LPERR05G15460 LPERR10G00810 LPERR09G00280 LPERR01G17270 LPERR05G18430 LPERR03G12130 LPERR03G22400 LPERR05G11200 LPERR12G03130 LPERR04G14600 LPERR07G08930 LPERR08G17110 LPERR12G06710 LPERR01G38770 LPERR08G05970 LPERR08G13260 LPERR03G28800 LPERR07G13170 LPERR03G05930 LPERR02G20470 LPERR03G33000 LPERR01G04640 LPERR01G38210 LPERR01G37070
LPERR02G17710 LPERR12G16740 LPERR02G28560 LPERR03G13930 LPERR12G11270 LPERR07G03240 LPERR01G31950 LPERR04G23310 LPERR07G04120 LPERR02G29360 LPERR01G12040 LPERR06G19790 LPERR03G29530 LPERR11G02190 LPERR07G18280 LPERR08G17610 LPERR03G15480 LPERR01G37170 LPERR07G15320 LPERR05G12530 LPERR05G05540 LPERR12G12610 LPERR04G20120 LPERR06G05730 LPERR03G14190
LPERR01G35490 LPERR03G07670 LPERR11G00620 LPERR03G17410 LPERR04G21240 LPERR01G36980 LPERR04G17440 LPERR03G27120 LPERR05G14210 LPERR06G05920 LPERR10G12350 LPERR03G20200 LPERR02G13920 LPERR04G23060 LPERR06G20800 LPERR01G15460 LPERR04G01990 LPERR07G16620 LPERR09G05800 LPERR06G15110 LPERR05G20050 LPERR03G04690 LPERR02G15380 LPERR02G27020 LPERR08G04610
LPERR01G06340 LPERR07G01610 LPERR02G29090 LPERR03G09730 LPERR05G19180 LPERR02G20280 LPERR06G01810 LPERR01G32250 LPERR02G22120 LPERR05G08860 LPERR10G09170 LPERR01G27490 LPERR07G20860 LPERR11G01420 LPERR10G14960 LPERR07G02330 LPERR04G04180 LPERR06G11630 LPERR08G06480 LPERR02G02000 LPERR08G07740 LPERR08G20300 LPERR01G31750 LPERR04G17910 LPERR10G02050
LPERR01G36680 LPERR02G20200 LPERR02G14090 LPERR03G18660 LPERR03G10410 LPERR06G20250 LPERR04G03940 LPERR02G18390 LPERR09G09710 LPERR05G00620 LPERR02G23900 LPERR05G11770 LPERR01G33640 LPERR02G13950 LPERR08G19240 LPERR04G14030 LPERR02G28800 LPERR07G21500 LPERR05G04710 LPERR02G19710 LPERR02G30880 LPERR12G10790 LPERR03G09850 LPERR01G29450 LPERR08G06070
LPERR05G03270 EPlLPEG00000001368 LPERR03G15860 LPERR01G01970 LPERR03G28000 LPERR07G11520 LPERR04G21510 LPERR10G13940 LPERR06G12570 LPERR04G05530 LPERR09G01980 LPERR01G08710 LPERR05G20820 LPERR12G15860 LPERR03G23780 LPERR09G06310 LPERR05G00270 LPERR12G14020 LPERR12G12790 LPERR09G05500 LPERR07G03340 LPERR02G24950 LPERR01G04980 LPERR02G22020

Targets with a motif in a conserved element (3255):
LPERR07G11020, LPERR03G02540, LPERR01G27530, LPERR02G30520, LPERR02G31300, LPERR01G10270, LPERR03G23480, LPERR01G21720, LPERR09G02740, LPERR12G02850, LPERR06G06910, LPERR06G04220, LPERR10G06790, LPERR03G13570, LPERR07G11830, LPERR03G13450, LPERR01G35900, LPERR07G16730, LPERR03G35150, LPERR04G06650, LPERR05G01350, LPERR01G21470, LPERR05G10160, LPERR01G29050, LPERR03G32700,
LPERR06G05760, LPERR10G02270, LPERR03G08520, LPERR02G16440, LPERR03G34780, LPERR08G15310, EPlLPEG00000001256, LPERR04G15260, LPERR02G25100, LPERR03G29430, LPERR05G08070, LPERR01G21850, LPERR05G17980, LPERR05G21180, LPERR02G05320, LPERR02G22780, LPERR01G08750, LPERR04G08290, LPERR01G12170, LPERR06G17850, LPERR05G11750, LPERR03G10230, LPERR03G25450, LPERR09G09110, LPERR01G24350,
LPERR01G24280, LPERR11G11530, LPERR01G03900, LPERR03G00980, LPERR12G11870, LPERR04G19560, LPERR01G39780, LPERR02G12050, LPERR06G21050, LPERR02G11740, LPERR07G18940, LPERR03G02210, LPERR08G11230, LPERR03G00550, LPERR03G32600, LPERR01G02930, LPERR08G02590, LPERR10G13510, LPERR03G30040, LPERR08G03360, LPERR01G01680, LPERR03G30220, LPERR12G04780, LPERR03G09680, LPERR09G13500,
LPERR01G31240, LPERR01G39850, LPERR03G05190, LPERR02G20930, LPERR09G06730, LPERR03G24530, LPERR03G13700, LPERR06G16320, LPERR01G05690, LPERR04G14700, LPERR03G02670, LPERR12G13120, LPERR05G10510, LPERR02G17130, LPERR03G22240, LPERR06G16820, LPERR03G35220, LPERR11G16410, LPERR05G19350, LPERR01G21990, LPERR01G31520, LPERR04G14950, LPERR05G03090, LPERR02G14360, LPERR10G06980,
LPERR01G40240, LPERR05G03180, LPERR12G05060, LPERR05G04000, LPERR08G04080, LPERR03G23500, LPERR05G10030, LPERR12G14330, LPERR01G31990, LPERR03G04930, LPERR04G11940, LPERR03G33470, LPERR05G04690, LPERR01G02700, LPERR06G00020, LPERR02G05150, LPERR08G08950, LPERR02G01510, LPERR06G20260, LPERR01G31580, LPERR03G12010, LPERR06G03170, LPERR02G24910, LPERR06G05540, LPERR03G20750,
LPERR11G05350, LPERR03G27810, LPERR02G02170, LPERR09G11390, LPERR02G23730, LPERR04G15320, LPERR05G18970, EPlLPEG00000001488, LPERR09G12140, LPERR02G17110, LPERR05G03550, LPERR04G18300, LPERR12G16880, LPERR09G01050, LPERR03G02090, LPERR04G23860, LPERR03G11600, LPERR03G19590, LPERR02G01530, LPERR09G15100, LPERR01G02620, LPERR05G21520, LPERR05G08520, LPERR01G14790, LPERR12G12680,
LPERR12G08360, LPERR01G17110, LPERR08G00510, LPERR01G21200, LPERR03G16800, LPERR05G15430, LPERR02G05310, LPERR09G13420, LPERR07G06580, LPERR01G03740, LPERR02G02660, LPERR04G19720, LPERR08G08970, LPERR11G18560, LPERR01G04650, LPERR03G12610, LPERR06G06570, LPERR04G11050, LPERR10G07010, LPERR09G13200, LPERR03G24640, LPERR03G02490, LPERR08G16990, LPERR06G08710, LPERR02G06530,
LPERR02G18850, LPERR03G10800, LPERR03G09860, LPERR07G16270, LPERR10G12210, LPERR06G15720, LPERR05G21480, LPERR06G02480, LPERR08G06510, LPERR06G02060, LPERR06G08250, LPERR03G07880, LPERR09G09460, LPERR03G02220, LPERR12G04380, LPERR02G07830, LPERR12G10870, LPERR09G10980, LPERR01G16830, LPERR01G36520, LPERR03G21150, LPERR11G08170, LPERR03G04280, LPERR02G06970, LPERR05G12150,
LPERR06G18450, LPERR03G33990, LPERR03G33180, LPERR02G27250, LPERR07G04280, LPERR04G25190, LPERR10G03810, LPERR03G07650, LPERR07G03660, LPERR07G18620, LPERR07G00220, LPERR09G05780, LPERR08G03530, LPERR11G15010, LPERR08G15350, LPERR08G15090, LPERR09G09390, LPERR11G03870, LPERR01G07450, LPERR06G22950, LPERR12G04980, LPERR03G10550, LPERR01G16560, LPERR12G11150, LPERR04G15150,
LPERR08G17150, LPERR08G08060, LPERR02G03200, LPERR01G22520, LPERR01G18770, LPERR12G08290, LPERR03G04460, LPERR05G12310, LPERR06G13690, LPERR10G13580, LPERR08G06260, LPERR11G01070, LPERR01G30280, LPERR07G19670, LPERR10G14430, LPERR06G07440, LPERR10G11260, LPERR07G09430, LPERR05G03900, LPERR05G18960, LPERR08G15050, LPERR03G27510, LPERR01G07940, LPERR03G17860, LPERR01G08440,
LPERR08G03660, LPERR04G16280, EPlLPEG00000001687, LPERR12G01540, LPERR11G12830, LPERR01G23080, EPlLPEG00000001041, LPERR09G06930, LPERR02G02380, LPERR03G35030, EPlLPEG00000000962, LPERR05G14290, LPERR03G11610, LPERR01G16740, LPERR02G26260, LPERR06G06790, LPERR10G15690, LPERR01G33580, LPERR12G07010, LPERR01G27560, LPERR07G20010, LPERR10G09000, LPERR09G02620, LPERR06G18040, LPERR02G07120,
LPERR12G09280, LPERR03G23260, LPERR02G30750, LPERR03G06440, LPERR02G08800, LPERR03G16230, LPERR02G05750, LPERR04G15760, LPERR03G09890, LPERR02G08530, LPERR08G03190, LPERR04G19420, LPERR01G33460, LPERR02G03420, LPERR01G28730, LPERR06G13040, LPERR04G20340, LPERR05G16870, LPERR01G10430, LPERR03G13240, LPERR06G19400, LPERR02G30740, LPERR09G15490, LPERR03G28460, LPERR02G01360,
LPERR03G32540, LPERR08G18410, LPERR01G34390, LPERR08G12300, LPERR01G04760, LPERR10G15380, LPERR03G07690, LPERR02G17120, LPERR08G09390, LPERR06G11600, LPERR07G19070, LPERR09G09760, LPERR03G15550, LPERR09G07220, LPERR02G09260, LPERR03G05940, LPERR05G14760, LPERR01G40070, LPERR09G05060, LPERR01G20590, LPERR10G11250, LPERR02G30660, LPERR02G29610, LPERR08G17250, LPERR09G07360,
LPERR02G05290, LPERR06G06950, LPERR02G16680, LPERR02G08490, LPERR03G29830, LPERR07G03600, LPERR01G04510, LPERR09G11310, LPERR09G07550, LPERR08G05000, LPERR08G20710, LPERR02G16620, LPERR06G23770, LPERR03G01590, LPERR01G09210, LPERR09G11010, LPERR02G16700, LPERR01G14810, LPERR02G03920, LPERR03G08460, LPERR10G13670, LPERR07G06730, LPERR07G10480, LPERR03G15140, LPERR11G19050,
LPERR04G22330, LPERR10G04060, LPERR04G20090, LPERR02G09680, LPERR03G11860, EPlLPEG00000001378, LPERR05G23020, LPERR02G04480, LPERR04G03660, LPERR03G05720, LPERR05G16880, LPERR10G03600, LPERR01G14040, LPERR01G30920, LPERR05G20590, LPERR07G20750, LPERR01G25990, LPERR09G02810, LPERR01G31540, LPERR04G04820, LPERR03G04420, LPERR08G09760, LPERR03G13040, LPERR09G15840, LPERR01G10560,
LPERR03G17610, LPERR09G00640, LPERR07G07980, LPERR12G01160, LPERR04G08110, LPERR03G20030, LPERR03G08750, LPERR01G24580, LPERR07G17100, LPERR01G37570, LPERR10G12320, LPERR02G27690, LPERR06G06940, LPERR03G28290, LPERR08G08120, LPERR12G05110, LPERR05G14400, LPERR02G27490, LPERR09G13080, LPERR02G17770, LPERR01G25310, LPERR06G13130, LPERR06G01760, LPERR03G22250, LPERR05G08150,
LPERR03G01620, LPERR02G12340, LPERR06G03640, LPERR02G30020, LPERR05G18210, LPERR03G06750, LPERR02G03190, LPERR04G10980, LPERR02G01380, LPERR06G19620, LPERR03G11170, LPERR04G22990, LPERR02G24310, LPERR03G29730, LPERR10G14580, LPERR01G00080, LPERR04G09760, EPlLPEG00000001229, LPERR06G02700, LPERR01G22300, LPERR02G22380, LPERR08G17500, LPERR08G16630, LPERR02G05110, LPERR02G19520,
LPERR03G05700, LPERR09G03040, LPERR03G07430, LPERR02G06110, LPERR03G12200, LPERR07G11680, LPERR10G00540, LPERR01G08030, LPERR01G15070, LPERR12G05200, LPERR08G03540, LPERR05G01480, LPERR04G16060, LPERR10G07020, LPERR02G24520, LPERR09G08980, LPERR01G33030, LPERR07G06030, LPERR02G00130, LPERR02G22210, LPERR06G09820, LPERR08G17460, LPERR06G15090, LPERR09G12580, LPERR06G22250,
LPERR02G24330, LPERR02G28260, LPERR03G28090, LPERR12G01370, LPERR10G14320, LPERR08G18380, LPERR05G21620, LPERR12G06380, LPERR03G28840, LPERR08G15000, LPERR10G07860, LPERR08G17000, LPERR06G17940, LPERR02G30090, LPERR12G16010, LPERR12G03720, LSM4, LPERR04G20410, LPERR02G22800, LPERR06G07060, LPERR04G12310, LPERR07G18300, LPERR05G21190, LPERR03G10750, LPERR01G32710,
LPERR02G12120, LPERR02G19550, LPERR08G03060, LPERR04G07670, LPERR03G16250, LPERR06G09500, LPERR12G04990, LPERR02G27940, LPERR02G08260, LPERR05G01090, LPERR07G14950, LPERR02G00390, LPERR02G16940, LPERR08G18260, LPERR01G19760, LPERR08G20450, LPERR09G03220, LPERR04G24590, LPERR04G19210, LPERR06G19020, LPERR01G08510, LPERR03G15230, LPERR04G09750, LPERR11G18680, LPERR02G06740,
LPERR01G24340, LPERR07G15660, LPERR08G17570, LPERR01G27180, LPERR09G07620, LPERR01G33390, LPERR01G25680, LPERR03G15080, LPERR03G32910, LPERR03G11800, LPERR04G13840, LPERR05G07110, LPERR03G09770, LPERR12G14690, LPERR03G33630, LPERR02G24170, LPERR02G19390, LPERR03G31740, LPERR10G02100, LPERR02G21970, LPERR02G31430, LPERR09G08300, LPERR06G10280, LPERR03G27870, LPERR02G31250,
LPERR02G06890, LPERR10G00420, LPERR01G09380, LPERR04G15900, LPERR03G09250, LPERR11G05310, LPERR05G11440, LPERR01G20920, LPERR08G18910, LPERR03G15090, EPlLPEG00000001376, LPERR04G07640, LPERR11G10850, LPERR04G25880, LPERR01G04460, LPERR06G02000, LPERR06G21630, LPERR01G35210, LPERR01G24850, LPERR03G32590, LPERR04G22850, LPERR03G24450, LPERR12G13900, LPERR02G25450, LPERR09G11600,
LPERR02G26480, LPERR12G12890, LPERR11G18190, LPERR02G13730, LPERR05G12720, LPERR08G04460, LPERR03G04950, LPERR01G20060, LPERR06G00580, LPERR04G06480, LPERR01G14820, LPERR08G07020, LPERR01G39830, LPERR10G08820, LPERR05G00210, LPERR02G03160, LPERR07G04590, LPERR01G02490, LPERR07G04080, LPERR07G13400, LPERR08G14210, LPERR10G15080, LPERR07G22080, LPERR08G13360, LPERR06G06800,
LPERR11G02910, LPERR11G00680, LPERR04G05460, LPERR07G20310, LPERR06G11460, LPERR04G25750, LPERR04G07560, LPERR12G02930, LPERR07G23000, LPERR03G32870, LPERR04G05120, LPERR03G34750, LPERR10G14840, LPERR06G16720, LPERR04G23890, LPERR02G16810, LPERR01G15280, LPERR02G18670, LPERR05G14630, LPERR02G30230, LPERR08G03330, LPERR04G11020, LPERR04G16720, LPERR06G05170, LPERR02G13640,
LPERR08G17540, LPERR03G26900, LPERR03G08330, LPERR09G08010, LPERR04G08340, LPERR02G16240, LPERR03G13120, LPERR03G06850, LPERR02G10670, LPERR06G08350, LPERR10G09100, LPERR12G01330, LPERR04G19670, LPERR09G15370, LPERR01G15910, LPERR01G28540, LPERR04G03610, LPERR08G03940, LPERR01G23160, LPERR04G21100, LPERR09G04030, LPERR12G11480, LPERR03G29340, LPERR07G19720, LPERR01G29020,
LPERR10G03070, LPERR01G15050, LPERR02G24300, LPERR04G17880, LPERR08G01880, LPERR05G10670, LPERR09G09420, LPERR06G20960, LPERR01G23110, LPERR02G18300, LPERR06G16920, LPERR10G15330, LPERR09G12630, LPERR04G00050, LPERR06G00900, LPERR01G22810, LPERR04G24420, LPERR06G15750, LPERR04G21970, LPERR11G02270, LPERR01G03010, LPERR09G12380, LPERR08G10160, LPERR09G12780, LPERR02G23470,
LPERR03G07110, LPERR07G02760, LPERR02G10070, LPERR07G21780, MOCS3, LPERR06G03900, LPERR04G22410, LPERR10G09200, LPERR01G34120, LPERR01G05090, LPERR03G27630, MENG, LPERR01G37200, LPERR12G10580, LPERR06G08910, LPERR02G27040, LPERR04G18810, LPERR12G10590, LPERR04G20860, LPERR03G33670, LPERR03G02400, LPERR07G20570, LPERR12G03400, LPERR03G06540, LPERR02G09580,
LPERR01G09830, LPERR08G13690, LPERR09G12390, EPlLPEG00000001227, LPERR05G03220, LPERR06G17230, LPERR01G38310, LPERR05G04940, LPERR06G03300, LPERR09G00860, LPERR07G13480, LPERR01G35590, LPERR01G35320, LPERR03G33740, LPERR10G02280, LPERR10G14750, LPERR05G22960, LPERR01G28150, LPERR09G13380, LPERR07G20650, LPERR01G07760, LPERR06G13490, LPERR03G12260, LPERR02G29540, LPERR07G04890,
LPERR01G28570, LPERR02G20730, LPERR05G18450, LPERR02G20090, LPERR11G02160, LPERR11G04110, LPERR04G19160, LPERR07G19460, LPERR08G05060, LPERR11G01360, LPERR08G15140, LPERR11G10800, LPERR06G09560, LPERR08G17940, LPERR11G00430, LPERR01G16860, LPERR12G03810, LPERR02G27210, LPERR12G07910, LPERR04G24100, LPERR03G35750, LPERR12G07750, LPERR02G20250, LPERR09G10400, LPERR08G01470,
LPERR04G23120, LPERR04G14900, LPERR09G10770, LPERR06G08220, LPERR12G13000, LPERR03G01980, LPERR02G03830, LPERR04G16860, LPERR04G18010, LPERR02G23320, GCP1, LPERR03G08050, LPERR02G00140, LPERR09G10780, LPERR05G03610, LPERR02G20320, LPERR03G00760, LPERR03G04580, LPERR04G22450, LPERR12G11080, LPERR01G32880, LPERR08G07780, LPERR02G02040, LPERR03G31870, LPERR10G15290,
LPERR05G17710, LPERR01G04010, LPERR01G07360, LPERR03G28890, LPERR03G35040, LPERR01G09720, LPERR03G07520, LPERR02G30610, LPERR01G35220, LPERR07G08490, LPERR06G22870, LPERR04G07190, LPERR06G03290, LPERR11G12400, EPlLPEG00000000964, LPERR07G07620, LPERR12G05300, LPERR01G28190, LPERR12G12710, LPERR02G31610, LPERR02G24760, LPERR02G22760, LPERR01G38280, LPERR07G06710, EPlLPEG00000001027,
LPERR12G02510, LPERR01G03580, LPERR08G08820, LPERR02G19300, LPERR02G11210, LPERR06G16360, LPERR01G09820, LPERR06G01000, LPERR04G24350, LPERR02G30530, LPERR01G27080, LPERR04G25780, LPERR05G23610, LPERR01G26850, LPERR09G12150, LPERR01G27940, LPERR11G06920, LPERR06G06930, LPERR07G04440, LPERR08G01070, LPERR01G07120, LPERR07G18730, LPERR05G01510, LPERR02G30640, LPERR01G22370,
LPERR08G12820, LPERR03G13510, LPERR10G09420, LPERR04G19630, LPERR03G10210, LPERR03G11500, LPERR07G03770, LPERR01G08640, LPERR01G02410, LPERR04G08390, LPERR07G05670, LPERR02G00570, LPERR05G18460, LPERR04G04040, LPERR09G12680, LPERR10G14270, LPERR03G08870, LPERR03G17300, LPERR02G31960, LPERR09G13990, LPERR03G32970, LPERR08G17380, LPERR03G11190, LPERR04G14880, LPERR01G38510,
LPERR03G29230, LPERR03G20370, LPERR02G18140, LPERR05G16310, LPERR03G03990, LPERR05G20490, LPERR09G12570, LPERR11G03790, LPERR03G03720, LPERR01G35880, LPERR06G23090, LPERR02G12430, LPERR10G08830, LPERR09G01020, LPERR10G03340, LPERR07G06420, LPERR05G22800, LPERR02G30680, LPERR12G07050, LPERR09G16160, LPERR03G30670, LPERR03G24730, LPERR06G17760, LPERR05G22270, LPERR05G20420,
LPERR06G10510, EPlLPEG00000001208, LPERR06G18090, LPERR03G26070, LPERR12G02380, LPERR01G24660, LPERR05G03310, LPERR07G07380, LPERR07G00250, LPERR09G08570, LPERR01G02380, LPERR02G09790, LPERR03G31980, LPERR10G06820, LPERR07G23350, LPERR10G15480, LPERR10G03620, LPERR08G04090, LPERR01G21430, LPERR03G02930, LPERR01G22470, LPERR12G03790, LPERR09G00560, LPERR03G24810, LPERR01G10180,
LPERR01G18650, LPERR01G04260, LPERR02G24860, LPERR10G10670, LPERR04G16230, LPERR09G05250, LPERR04G19040, LPERR01G29070, LPERR04G18490, LPERR01G36440, LPERR12G09560, LPERR01G21640, LPERR10G02890, LPERR03G27760, LPERR01G05360, LPERR04G24900, LPERR09G06210, LPERR02G19560, LPERR03G17400, LPERR03G09020, LPERR10G13280, LPERR02G17480, LPERR05G09390, LPERR04G13240, LPERR01G05450,
LPERR03G16220, LPERR09G10720, LPERR11G14740, LPERR01G28550, LPERR02G05190, LPERR09G08950, LPERR06G07700, LPERR03G23740, LPERR02G17040, LPERR03G19970, LPERR06G18230, LPERR05G12810, LPERR08G03720, LPERR11G04740, LPERR08G11720, LPERR03G25300, LPERR03G05050, LPERR02G31670, LPERR01G36130, LPERR01G33590, LPERR01G02860, LPERR03G32550, LPERR04G26390, LPERR02G29350, LPERR03G19820,
LPERR03G08980, LPERR06G18390, LPERR07G00510, LPERR02G27030, LPERR01G29820, LPERR11G02560, LPERR02G25050, LPERR07G01590, LPERR11G03150, LPERR02G16550, LPERR08G05530, LPERR07G06690, LPERR12G02270, LPERR04G09480, LPERR01G39460, LPERR02G10690, LPERR10G11550, LPERR03G34480, LPERR01G22960, LPERR05G15970, LPERR05G21470, LPERR06G09970, LPERR02G11910, LPERR06G15050, LPERR04G15660,
LPERR09G05430, LPERR05G10120, LPERR01G37400, LPERR07G08380, LPERR05G10200, LPERR04G20430, RBCS, LPERR04G18320, LPERR09G07510, LPERR01G29790, LPERR03G12520, LPERR08G15390, LPERR08G05980, LPERR02G20680, LPERR12G01220, LPERR03G16690, LPERR09G08210, LPERR02G06900, LPERR04G16890, LPERR03G25860, LPERR01G22480, LPERR07G06050, LPERR05G07980, LPERR04G24180, LPERR03G05410,
LPERR03G12950, LPERR08G02120, LPERR01G26320, LPERR10G12730, LPERR09G09580, LPERR02G25960, LPERR06G09030, LPERR02G01940, LPERR03G29030, PURA, LPERR01G18930, LPERR04G08720, LPERR01G36390, LPERR01G09090, LPERR01G03800, LPERR06G03580, LPERR01G20420, LPERR03G35080, LPERR06G21640, LPERR01G35970, LPERR12G08160, LPERR09G00220, LPERR03G06050, LPERR02G13180, LPERR03G32370,
LPERR02G00750, LPERR03G22860, LPERR09G04580, LPERR04G11380, LPERR06G02570, LPERR04G08820, LPERR01G34300, LPERR11G07790, LPERR07G12630, LPERR02G14250, LPERR12G14940, LPERR12G16580, LPERR08G02020, LPERR09G09440, LPERR01G00210, LPERR12G11860, LPERR05G16160, LPERR01G16950, LPERR10G11700, LPERR02G29470, LPERR06G22880, LPERR05G00030, EPlLPEG00000001380, LPERR10G04620, LPERR11G18180,
LPERR12G11110, LPERR06G13000, LPERR12G02970, LPERR07G17240, LPERR08G05040, LPERR02G01340, LPERR02G21800, LPERR07G04550, LPERR02G12770, LPERR08G12720, LPERR03G29410, LPERR08G10880, LPERR06G12600, LPERR07G23820, LPERR05G01340, LPERR03G31910, LPERR03G09650, LPERR04G24880, LPERR06G08760, LPERR03G27110, LPERR09G13350, LPERR07G22200, LPERR06G16880, LPERR08G03130, LPERR04G14670,
LPERR09G09040, LPERR03G27750, LPERR01G04830, LPERR12G13170, LPERR01G10080, LPERR03G02170, LPERR02G06240, LPERR04G22310, LPERR06G20290, LPERR06G04840, LPERR02G03290, LPERR06G12980, LPERR01G26400, LPERR11G08490, LPERR03G17980, LPERR03G13600, LPERR09G07250, EPlLPEG00000001541, LPERR04G18080, LPERR07G12970, LPERR03G23250, LPERR07G19380, LPERR06G01080, LPERR10G04420, LPERR01G01670,
LPERR11G08510, LPERR01G00590, LPERR12G03370, LPERR01G37830, LPERR02G02350, LPERR01G09510, LPERR06G07510, LPERR06G23720, LPERR01G17470, LPERR03G35050, LPERR09G07610, LPERR09G11990, LPERR11G19360, LPERR03G30880, EPlLPEG00000001012, LPERR03G22850, LPERR06G14560, EPlLPEG00000000225, LPERR01G28400, LPERR02G19090, LPERR10G05660, LPERR09G00410, LPERR02G13670, LPERR07G18410, LPERR08G18620,
LPERR02G23560, LPERR06G22830, LPERR08G08220, LPERR01G22400, LPERR08G19710, LPERR06G15640, LPERR10G01950, LPERR09G15940, LPERR11G07000, LPERR02G05680, LPERR03G33530, LPERR06G11080, LPERR09G02700, LPERR04G19880, LPERR04G26210, LPERR05G21780, LPERR03G28200, LPERR07G07890, LPERR01G36770, LPERR11G10160, LPERR01G32090, LPERR04G24680, LPERR09G07900, LPERR04G24500, LPERR09G10730,
LPERR07G21040, LPERR12G14720, LPERR08G06550, LPERR02G01240, LPERR08G13710, LPERR04G20330, LPERR06G04490, LPERR01G38150, LPERR01G14140, LPERR02G05660, LPERR12G14850, LPERR07G09600, LPERR07G19620, LPERR01G01840, LPERR11G13520, LPERR06G06270, LPERR05G19730, LPERR06G12450, LPERR06G02410, LPERR12G10640, LPERR03G14820, LPERR03G00540, LPERR02G14100, LPERR07G18630, LPERR02G25760,
LPERR03G17930, LPERR05G15140, LPERR03G27860, LPERR09G15360, LPERR08G17580, LPERR03G10390, LPERR02G06390, LPERR08G12630, LPERR02G21250, LPERR01G05650, LPERR03G06910, LPERR01G10440, LPERR07G16540, LPERR11G10860, LPERR04G12690, LPERR06G20990, LPERR01G02870, LPERR01G07030, LPERR12G16150, LPERR10G09020, LPERR06G12690, LPERR02G14220, LPERR08G08020, LPERR09G14160, LPERR03G03200

Regulon: LPERR01G04140 targets
